A KEGG organism pathway
Organism: Bartonella alsatica (Prokaryotes > Bacteria > Alphaproteobacteria > Bartonella)
Projected from a reference pathway through KEGG orthologs, so not all of it need apply to this organism.

Reactions
1-Acyl-sn-glycerol 3-phosphate => Phosphatidate. Phosphatidate + CoA <=> 1-Acyl-sn-glycerol 3-phosphate + Acyl-CoA (R02241, EC 2.3.1.51). Catalysed by 1-acyl-sn-glycerol-3-phosphate acyltransferase: HWV54_03765.
Acyl phosphate + sn-Glycerol 3-phosphate => 1-Acyl-sn-glycerol 3-phosphate. Acyl phosphate + sn-Glycerol 3-phosphate <=> 1-Acyl-sn-glycerol 3-phosphate + Orthophosphate (R12241, EC 2.3.1.275). Catalysed by acyl phosphate:glycerol-3-phosphate acyltransferase: plsY (HWV54_06570).
D-Glyceraldehyde <=> D-Glycerate. D-Glyceraldehyde + NAD+ + H2O <=> D-Glycerate + NADH + H+ (R01752, EC 1.2.1.3). Catalysed by aldehyde dehydrogenase (NAD+): HWV54_05370.
Acyl-[acyl-carrier protein] => Acyl phosphate. Acyl-[acyl-carrier protein] + Orthophosphate <=> Acyl phosphate + Acyl-carrier protein (R12240, EC 2.3.1.274). Catalysed by phosphate acyltransferase: plsX (HWV54_00045).

This pathway is Glycerolipid metabolism - Bartonella alsatica.
KEGG pathway bals00561
Class: Metabolism > Lipid metabolism
